Organism: Trifolium pratense
Source: MapMan bin assignment (PLAZA 5.0)

Factor (1):
TPR.G31450

Factor (1):
TPR.G1650

Factor (2):
TPR.G1762, TPR.G20530

Factor (1):
TPR.G19825

Factor (1):
TPR.G10430

Factor (2):
TPR.G33278, TPR.G2295

MapMan bin: Photosynthesis > photophosphorylation > photosystem I > assembly and maintenance
Identifier: 1.1.4.3
Parent bin: Photosynthesis > photophosphorylation > photosystem I
Child terms with annotated genes: Photosynthesis > photophosphorylation > photosystem I > assembly and maintenance > assembly factor (HCF101) (1); Photosynthesis > photophosphorylation > photosystem I > assembly and maintenance > assembly factor (PPD1) (1); Photosynthesis > photophosphorylation > photosystem I > assembly and maintenance > assembly factor (PYG7) (2); Photosynthesis > photophosphorylation > photosystem I > assembly and maintenance > assembly factor (Y3IP1) (1); Photosynthesis > photophosphorylation > photosystem I > assembly and maintenance > assembly factor (PSA2) (1); Photosynthesis > photophosphorylation > photosystem I > assembly and maintenance > assembly factor (PSA3) (2)
